MapMan bin: RNA processing > RNA modification > pseudouridylation > tRNA pseudouridine synthase (TruB)
Species: Ananas comosus
Database: MapMan bin assignment (PLAZA 5.0)
Identifier: 16.5.3.2
Parent bin: RNA processing > RNA modification > pseudouridylation

Genes assigned to this bin (1):
- Aco013524
